A KEGG organism pathway
Organism: Mariniblastus fucicola (Prokaryotes > Bacteria > Planctomycetota > Mariniblastus)
The steps and any description are KEGG's general ones. This genome's genes are matched to them by orthology.

Reactions:
* Succinate semialdehyde => Succinate. Succinate semialdehyde + NAD+ + H2O <=> Succinate + NADH + H+ (R00713, EC 1.2.1.16). Catalysed by succinate-semialdehyde dehydrogenase / glutarate-semialdehyde dehydrogenase: gabD1 (MFFC18_29800).
* Succinate semialdehyde => Succinate. Succinate semialdehyde + NADP+ + H2O <=> Succinate + NADPH + H+ (R00714, EC 1.2.1.16, 1.2.1.79). Catalysed by succinate-semialdehyde dehydrogenase / glutarate-semialdehyde dehydrogenase: gabD1.
* L-Glutamate <=> Ammonia + 2-Oxoglutarate. L-Glutamate + NAD+ + H2O <=> 2-Oxoglutarate + Ammonia + NADH + H+ (R00243, EC 1.4.1.2, 1.4.1.3). Catalysed by glutamate dehydrogenase (NAD(P)+): gdhA_1 (MFFC18_11350); glutamate dehydrogenase: gdh (MFFC18_01600).
* L-Glutamate <=> Ammonia + 2-Oxoglutarate. L-Glutamate + NADP+ + H2O <=> 2-Oxoglutarate + Ammonia + NADPH + H+ (R00248, EC 1.4.1.13, 1.4.1.3, 1.4.1.4). Catalysed by glutamate dehydrogenase (NAD(P)+): gdhA_1; glutamate dehydrogenase (NADP+): gdhA_2 (MFFC18_19740); glutamate synthase (NADPH) large chain: gltB_2 (MFFC18_22780); glutamate synthase (NADPH) small chain: gltB_1 (MFFC18_22770).
* L-Glutamine + 2-Oxoglutarate => L-Glutamate. 2 L-Glutamate + NADP+ <=> L-Glutamine + 2-Oxoglutarate + NADPH + H+ (R00114, EC 1.4.1.13). Catalysed by glutamate synthase (NADPH) large chain: gltB_2; glutamate synthase (NADPH) small chain: gltB_1.
* L-Glutamate => L-Glutamine. ATP + L-Glutamate + Ammonia <=> ADP + Orthophosphate + L-Glutamine (R00253, EC 6.3.1.2). Catalysed by glutamine synthetase: glnII (MFFC18_06530), glnA (MFFC18_08310).
* L-Glutamine => Ammonia + L-Glutamate. L-Glutamine + H2O <=> L-Glutamate + Ammonia (R00256, EC 3.5.1.2, 6.3.5.5). Catalysed by carbamoyl-phosphate synthase large subunit: carB (MFFC18_49380); carbamoyl-phosphate synthase small subunit: carA (MFFC18_07990); phosphoribosylformylglycinamidine synthase subunit PurQ / glutaminase: purQ (MFFC18_24020).
* L-Glutamine => Carbamoyl phosphate. 2 ATP + L-Glutamine + HCO3- + H2O <=> 2 ADP + Orthophosphate + L-Glutamate + Carbamoyl phosphate (R00575, EC 6.3.5.5). Catalysed by carbamoyl-phosphate synthase large subunit: carB; carbamoyl-phosphate synthase small subunit: carA.
* L-Glutamine => D-Glucosamine 6-phosphate. L-Glutamine + D-Fructose 6-phosphate <=> L-Glutamate + D-Glucosamine 6-phosphate (R00768, EC 2.6.1.16). Catalysed by glutamine---fructose-6-phosphate transaminase (isomerizing): glmS (MFFC18_09330).
* L-Glutamine => 5-Phosphoribosylamine. 5-Phosphoribosylamine + Diphosphate + L-Glutamate <=> L-Glutamine + 5-Phospho-alpha-D-ribose 1-diphosphate + H2O (R01072, EC 2.4.2.14). Catalysed by amidophosphoribosyltransferase: purF (MFFC18_42130).
* (S)-1-Pyrroline-5-carboxylate <=> L-Glutamate. (S)-1-Pyrroline-5-carboxylate + NAD+ + 2 H2O <=> L-Glutamate + NADH + H+ (R00707, EC 1.2.1.88). Catalysed by RHH-type transcriptional regulator, proline utilization regulon repressor / proline dehydrogenase / delta 1-pyrroline-5-carboxylate dehydrogenase: putA (MFFC18_07120).
* (S)-1-Pyrroline-5-carboxylate <=> L-Glutamate. (S)-1-Pyrroline-5-carboxylate + NADP+ + 2 H2O <=> L-Glutamate + NADPH + H+ (R00708, EC 1.2.1.88). Catalysed by RHH-type transcriptional regulator, proline utilization regulon repressor / proline dehydrogenase / delta 1-pyrroline-5-carboxylate dehydrogenase: putA.
* L-Aspartate <=> Oxaloacetate. L-Aspartate + 2-Oxoglutarate <=> Oxaloacetate + L-Glutamate (R00355, EC 2.6.1.1). Catalysed by aspartate aminotransferase: aspC_1 (MFFC18_15770), MFFC18_42120; aspartate aminotransferase: aspC_2 (MFFC18_15950).
* L-Asparagine => L-Aspartate. L-Asparagine + H2O <=> L-Aspartate + Ammonia (R00485, EC 3.5.1.1). Catalysed by L-asparaginase: ansA (MFFC18_11780); L-asparaginase / beta-aspartyl-peptidase: iaaA (MFFC18_35780).
* L-Aspartate <=> D-Aspartate (R00491, EC 5.1.1.13). Catalysed by aspartate racemase: racX (MFFC18_13590).
* L-Aspartate => N6-(1,2-Dicarboxyethyl)-AMP. GTP + IMP + L-Aspartate <=> GDP + Orthophosphate + N6-(1,2-Dicarboxyethyl)-AMP (R01135, EC 6.3.4.4). Catalysed by adenylosuccinate synthase: purA (MFFC18_15180).
* N6-(1,2-Dicarboxyethyl)-AMP => Fumarate. N6-(1,2-Dicarboxyethyl)-AMP <=> Fumarate + AMP (R01083, EC 4.3.2.2). Catalysed by adenylosuccinate lyase: purB (MFFC18_24340).
* L-Aspartate => N-Carbamoyl-L-aspartate. Carbamoyl phosphate + L-Aspartate <=> Orthophosphate + N-Carbamoyl-L-aspartate (R01397, EC 2.1.3.2). Catalysed by aspartate carbamoyltransferase catalytic subunit: pyrB (MFFC18_45340).
* L-Aspartate => N-(L-Arginino)succinate. ATP + L-Citrulline + L-Aspartate <=> AMP + Diphosphate + N-(L-Arginino)succinate (R01954, EC 6.3.4.5). Catalysed by argininosuccinate synthase: argG (MFFC18_36810).
* N-(L-Arginino)succinate => Fumarate. N-(L-Arginino)succinate <=> Fumarate + L-Arginine (R01086, EC 4.3.2.1). Catalysed by argininosuccinate lyase: MFFC18_49360.

Compounds on the reference map, across all species:
Ammonia; Pyruvate; L-Glutamate; 2-Oxoglutarate; Oxaloacetate; L-Alanine; Succinate; L-Aspartate; L-Glutamine; Fumarate; L-Asparagine; Citrate; Carbamoyl phosphate; Succinate semialdehyde; 4-Aminobutanoate; D-Glucosamine 6-phosphate; D-Aspartate; N-Carbamoyl-L-aspartate; 2-Oxoglutaramate; N-Acetyl-L-aspartate; 2-Oxosuccinamate; 5-Phosphoribosylamine; N-(L-Arginino)succinate; N6-(1,2-Dicarboxyethyl)-AMP; (S)-1-Pyrroline-5-carboxylate; N-Acetylaspartylglutamate; beta-Citryl-L-glutamate; N-Acetylaspartylglutamylglutamate

The pathway described above: Alanine, aspartate and glutamate metabolism - Mariniblastus fucicola
KEGG pathway mff00250
Class: Metabolism > Amino acid metabolism

Related pathways:
* Glycolysis / Gluconeogenesis; Citrate cycle (TCA cycle); Arginine biosynthesis; Purine metabolism; Pyrimidine metabolism; Glycine, serine and threonine metabolism; Monobactam biosynthesis; Lysine biosynthesis; Arginine and proline metabolism; Histidine metabolism; beta-Alanine metabolism; Cyanoamino acid metabolism; D-Amino acid metabolism; Glutathione metabolism; Amino sugar and nucleotide sugar metabolism; Pyruvate metabolism; Glyoxylate and dicarboxylate metabolism; Butanoate metabolism; C5-Branched dibasic acid metabolism; Nicotinate and nicotinamide metabolism; Pantothenate and CoA biosynthesis; Porphyrin metabolism; Nitrogen metabolism
